One subsystem of EMBL GEMs Sphingorhabdus marina DSM 22363, a genome-scale metabolic model of Sphingorhabdus marina DSM 22363: 10 reactions and 14 genes.
The model file names no subsystems; reactions are grouped by the subsystem or pathway that their identifiers have in BiGG, VMH, KEGG or MetaCyc, so a group may be only a fragment of its pathway.

1. D-serine dehydrogenase
   Nicotinamide adenine dinucleotide phosphate + D-Serine <=> 2-Aminomalonate semialdehyde + H+ + Nicotinamide adenine dinucleotide phosphate - reduced  (cytosol)
   Genes: WP_074204003.1

2. L-serine dehydrogenase, EC 1.1.1.276
   Nicotinamide adenine dinucleotide phosphate + L-Serine <=> 2-Aminomalonate semialdehyde + H+ + Nicotinamide adenine dinucleotide phosphate - reduced  (cytosol)
   Genes: WP_074204003.1

3. Glycerate kinase, EC 2.7.1.31
   ATP + (R)-Glycerate => D-Glycerate 2-phosphate + ADP + H+  (cytosol)
   Genes: WP_074206043.1

4. Phosphoglycerate dehydrogenase, EC 1.1.1.95
   3-Phospho-D-glycerate + Nicotinamide adenine dinucleotide => 3-Phosphohydroxypyruvate + H+ + Nicotinamide adenine dinucleotide - reduced  (cytosol)
   Genes: WP_074203464.1 or WP_074205255.1 or WP_074205987.1

5. Phosphoserine transaminase, EC 2.6.1.52
   3-Phosphohydroxypyruvate + L-Glutamate => 2-Oxoglutarate + O-Phospho-L-serine  (cytosol)
   Genes: WP_074203463.1

6. Phosphoserine phosphatase (L-serine), EC 3.1.3.3
   H2O + O-Phospho-L-serine => Phosphate + L-Serine  (cytosol)
   Genes: WP_074205013.1 or WP_074205401.1

7. Glycine hydroxymethyltransferase, reversible, EC 2.1.2.1
   L-Serine + 5,6,7,8-Tetrahydrofolate <=> Glycine + H2O + 5,10-Methylenetetrahydrofolate  (cytosol)
   Genes: WP_084192711.1

8. Glycine C-acetyltransferase, EC 2.3.1.37
   Acetyl-CoA + Glycine <=> L-2-Amino-3-oxobutanoate + Coenzyme A  (cytosol)
   Genes: WP_074204346.1 or WP_074204762.1

9. L-serine deaminase, EC 4.3.1.19
   L-Serine => Ammonium + Pyruvate  (cytosol)
   Genes: WP_074203839.1 or WP_074205225.1

10. L-threonine dehydrogenase, EC 1.1.1.103
   Nicotinamide adenine dinucleotide + L-Threonine => L-2-Amino-3-oxobutanoate + H+ + Nicotinamide adenine dinucleotide - reduced  (cytosol)
   Genes: WP_074204347.1

Subsystem: Glycine and Serine Metabolism